Organism: Marchantia polymorpha
Source: MapMan bin assignment (MapMan store resource 538)

Genes assigned to this bin (1):
- mapoly0005s0206

MapMan bin: Lipid metabolism > fatty acid metabolism > acetyl-CoA generation > plastidial pyruvate dehydrogenase complex > E1 pyruvate dehydrogenase subcomplex > subunit alpha
Identifier: 5.1.2.2.1.1
Parent bin: Lipid metabolism > fatty acid metabolism > acetyl-CoA generation > plastidial pyruvate dehydrogenase complex > E1 pyruvate dehydrogenase subcomplex
